Organism: Amborella trichopoda
Source: MapMan bin assignment (PLAZA 5.0)

Genes assigned to this bin (1):
- ATR0594G119

MapMan bin: Protein homeostasis > proteolysis > metallopeptidase activities > aminopeptidase activities > M24-class methionyl aminopeptidase (MAP2)
Identifier: 19.4.5.6.2
Parent bin: Protein homeostasis > proteolysis > metallopeptidase activities > aminopeptidase activities
